Tetrahydrofolate biosynthesis in Jatropha curcas

Class: Cofactor biosynthesis. Proteins placed by automatic annotation (unreviewed entries).

Sub-pathway: 4-aminobenzoate from chorismate
Step 1 of 2: aminodeoxychorismate synthase (EC 2.6.1.85). Genes: JCGZ_18548 (A0A067L9G6)
  chorismate + L-glutamine = 4-amino-4-deoxychorismate + L-glutamate [RHEA:11672]

Sub-pathway: 7,8-dihydrofolate from 2-amino-4-hydroxy-6-hydroxymethyl-7,8-dihydropteridine diphosphate and 4-aminobenzoate
Step 1 of 2: dihydropteroate synthase (EC 2.5.1.15); 2-amino-4-hydroxy-6-hydroxymethyldihydropteridine diphosphokinase (EC 2.7.6.3). Genes: JCGZ_03324 (A0A067JFU0)
  (7,8-dihydropterin-6-yl)methyl diphosphate + 4-aminobenzoate = 7,8-dihydropteroate + diphosphate [RHEA:19949]
  6-hydroxymethyl-7,8-dihydropterin + ATP = (7,8-dihydropterin-6-yl)methyl diphosphate + AMP + H(+) [RHEA:11412]

Sub-pathway: 5,6,7,8-tetrahydrofolate from 7,8-dihydrofolate
Step 1 of 1: dihydrofolate reductase (EC 1.5.1.3); thymidylate synthase (EC 2.1.1.45). Genes: JCGZ_26783 (A0A067LBA7)
  (6S)-5,6,7,8-tetrahydrofolate + NADP(+) = 7,8-dihydrofolate + NADPH + H(+) [RHEA:15009]
  dUMP + (6R)-5,10-methylene-5,6,7,8-tetrahydrofolate = 7,8-dihydrofolate + dTMP [RHEA:12104]
